Organism: Miscanthus sinensis
Source: MapMan bin assignment (PLAZA 5.0)

Genes assigned to this bin (8):
Misin19G180300 Misin05G191600 Misin10G011500 Misin02G025100 Misin18G188800 Misin09G001100 Misin06G193200 Misin01G039500

MapMan bin: Vesicle trafficking > endocytic trafficking > ESCRT-mediated sorting > ESCRT-III complex > component VPS32/SNF7
Identifier: 22.4.1.3.2
Parent bin: Vesicle trafficking > endocytic trafficking > ESCRT-mediated sorting > ESCRT-III complex
